Organism: Micromonas commoda
Source: MapMan bin assignment (PLAZA 5.0)

Genes assigned to this bin (1):
- MCO14G524

MapMan bin: Vesicle trafficking > ER export trafficking > protein cargo receptor activities > P24 GPI-anchor protein cargo receptor complex > component p24-beta
Identifier: 22.1.2.1.1
Parent bin: Vesicle trafficking > ER export trafficking > protein cargo receptor activities > P24 GPI-anchor protein cargo receptor complex
